Pathway: Pancreatic cancer - Arvicola amphibius (Eurasian water vole)
KEGG pathway aamp05212
Organism: Arvicola amphibius (Eurasian water vole) (Eukaryotes > Animals > Mammals > Rodents)
Genes are placed on KEGG's reference pathway by orthology. The organism may not use every step.
Class: Human Diseases > Cancer: specific types

Infiltrating ductal adenocarcinoma is the most common malignancy of the pancreas. When most investigators use the term 'pancreatic cancer' they are referring to pancreatic ductal adenocarcinoma (PDA). Normal duct epithelium progresses to infiltrating cancer through a series of histologically defined precursors (PanINs). The overexpression of HER-2/neu and activating point mutations in the K-ras gene occur early, inactivation of the p16 gene at an intermediate stage, and the inactivation of p53, SMAD4, and BRCA2 occur relatively late. Activated K-ras engages multiple effector pathways. Although EGF receptors are conventionally regarded as upstream activators of RAS proteins, they can also act as RAS signal transducers via RAS-induced autocrine activation of the EGFR family ligands. Moreover, PDA shows extensive genomic instability and aneuploidy. Telomere attrition and mutations in p53 and BRCA2 are likely to contribute to these phenotypes. Inactivation of the SMAD4 tumour suppressor gene leads to loss of the inhibitory influence of the transforming growth factor-beta signalling pathway.

Interactions and regulation (reference wiring, genes placed by orthology):
  Key: -> activation, -| inhibition, => induced expression, =| repressed expression, --- binding, -+- dissociation, ..> indirect effect, -/- lost interaction, ... state change.
  Kras/119804230 [KRAS] -> Pik3cd group (Pik3cd, Pik3cb, Pik3ca, Pik3r1, Pik3r2, 119817743 [PIK3R1_2_3]); Braf group (Braf, Raf1, Araf, 119805902 [RAF1]); Ralgds
  Braf group -> Map2k1 (phosphorylation)
  Map2k1 -> Mapk1/Mapk3; Mapk9/Mapk10/Mapk8 (phosphorylation)
  Ralgds -> Rala/Ralb
  Rala/Ralb -> Ralbp1; Pld2/Pld1
  Pld2/Pld1 -> Phosphatidate
  Ralbp1 -| Rac1 group (Rac1, Cdc42, Rac2, Rac3, 119814535 [RAC1], 119806427 [CDC42])
  Phosphatidylinositol-3,4,5-trisphosphate -> Pik3cd group; Arhgef6; Akt1/Akt2/Akt3
  Arhgef6 -> Rac2 group (Rac1, Rac2, Rac3, 119814535 [RAC1])
  Rac2 group -> Nfkb1/Rela
  Akt1/Akt2/Akt3 -> Chuk/Ikbkb/Ikbkg (phosphorylation)
  Akt1/Akt2/Akt3 -| Bad; Casp9 (phosphorylation)
  Bad -| Bcl2l1
  Chuk/Ikbkb/Ikbkg -> Nfkb1/Rela
  Tgfa -> Egfr
  Egfr --- Erbb2
  Egf -> Egfr
  the complex of Erbb2 + Egfr -> Jak1
  the complex of Erbb2 + Egfr ..> Pik3cd group
  Pik3cd group -> Phosphatidylinositol-3,4,5-trisphosphate
  Akt1/Akt2/Akt3 -> Bcl2l1
  Akt1/Akt2/Akt3 ..> Nfkb1/Rela
  Akt1/Akt2/Akt3 -> Mtor (phosphorylation)
  Mtor -> Rps6kb2/Rps6kb1
  Nfkb1/Rela => 119822340 [VEGFA]/119822341 [VEGFA]
  Jak1 -> Stat3; Stat1 (phosphorylation)
  Stat1 => 119822340 [VEGFA]/119822341 [VEGFA]
  Stat3 => 119822340 [VEGFA]/119822341 [VEGFA]
  119817628 [CDKN2A] -+- Cdk4/Cdk6 (missing interaction)
  Cdk4/Cdk6 --- Ccnd1
  Tp53/119818608 [TP53] -/- Cdkn1a; Gadd45b/Gadd45g/Gadd45a; Bax; Bak1; Ddb2; Polk
  the complex of Cdk4/Cdk6 + Ccnd1 phosphorylates Rb1
  Rb1 -+- E2f1/E2f2/E2f3
  Tgfb1/Tgfb2/Tgfb3 -> the complex of Tgfbr1 + Tgfbr2
  the complex of Tgfbr1 + Tgfbr2 -> Smad2/Smad3 (phosphorylation)
  Smad2/Smad3 --- Smad4
  Tgfbr1 --- Tgfbr2
  Brca2 --- Rad51

Genes:
  119804230: GTPase KRas [K07827]
  Kras (119806318): GTPase KRas isoform X1 [K07827]
  Pik3cd (119816315): phosphatidylinositol 4,5-bisphosphate 3-kinase catalytic subunit delta isoform isoform X1 [K00922; EC 2.7.1.153]
  Pik3cb (119810503): phosphatidylinositol 4,5-bisphosphate 3-kinase catalytic subunit beta isoform isoform X1 [K00922; EC 2.7.1.153]
  Pik3ca (119826317): LOW QUALITY PROTEIN: phosphatidylinositol 4,5-bisphosphate 3-kinase catalytic subunit alpha isoform [K00922; EC 2.7.1.153]
  Pik3r1 (119808979): phosphatidylinositol 3-kinase regulatory subunit alpha isoform X1 [K02649]
  119817743: phosphoinositide-3-kinase regulatory subunit alpha/beta/delta [K02649]
  Pik3r2 (119812102): phosphatidylinositol 3-kinase regulatory subunit beta [K02649]
  Arhgef6 (119805248): LOW QUALITY PROTEIN: rho guanine nucleotide exchange factor 6 [K05729]
  119814535: Ras-related C3 botulinum toxin substrate 1 [K04392]
  Rac1 (119824999): ras-related C3 botulinum toxin substrate 1 isoform X1 [K04392]
  Rac2 (119822752): ras-related C3 botulinum toxin substrate 2 [K07860]
  Rac3 (119812100): ras-related C3 botulinum toxin substrate 3 isoform X1 [K07861]
  Nfkb1 (119801102): nuclear factor NF-kappa-B p105 subunit isoform X1 [K02580]
  Rela (119803437): transcription factor p65 isoform X1 [K04735]
  Akt1 (119818643): RAC-alpha serine/threonine-protein kinase isoform X1 [K04456; EC 2.7.11.1]
  Akt2 (119820487): RAC-beta serine/threonine-protein kinase [K04456; EC 2.7.11.1]
  Akt3 (119827246): RAC-gamma serine/threonine-protein kinase isoform X1 [K04456; EC 2.7.11.1]
  Chuk (119816335): inhibitor of nuclear factor kappa-B kinase subunit alpha isoform X1 [K04467; EC 2.7.11.10]
  Ikbkb (119812324): inhibitor of nuclear factor kappa-B kinase subunit beta [K07209; EC 2.7.11.10]
  Ikbkg (119804668): NF-kappa-B essential modulator isoform X1 [K07210]
  Bad (119820525): bcl2-associated agonist of cell death isoform X1 [K02158]
  Bcl2l1 (119815691): bcl-2-like protein 1 [K04570]
  Casp9 (119817619): caspase-9 [K04399; EC 3.4.22.62]
  Araf (119805132): serine/threonine-protein kinase A-Raf isoform X1 [K08845; EC 2.7.11.1]
  Braf (119806667): LOW QUALITY PROTEIN: serine/threonine-protein kinase B-raf [K04365; EC 2.7.11.1]
  Raf1 (119808272): RAF proto-oncogene serine/threonine-protein kinase isoform X1 [K04366; EC 2.7.11.1]
  119805902: RAF proto-oncogene serine/threonine-protein kinase [K04366; EC 2.7.11.1]
  Map2k1 (119809903): dual specificity mitogen-activated protein kinase kinase 1 [K04368; EC 2.7.12.2]
  Mapk1 (119824680): mitogen-activated protein kinase 1 [K04371; EC 2.7.11.24]
  Mapk3 (119813356): mitogen-activated protein kinase 3 [K04371; EC 2.7.11.24]
  Mapk9 (119811270): LOW QUALITY PROTEIN: mitogen-activated protein kinase 9 [K04440; EC 2.7.11.24]
  Mapk10 (119813574): mitogen-activated protein kinase 10 [K04440; EC 2.7.11.24]
  Mapk8 (119827427): mitogen-activated protein kinase 8 isoform X1 [K04440; EC 2.7.11.24]
  Ralgds (119819393): ral guanine nucleotide dissociation stimulator isoform X1 [K08732]
  Rala (119817559): ras-related protein Ral-A [K07834]
  Ralb (119827528): ras-related protein Ral-B [K07835]
  Ralbp1 (119821521): ralA-binding protein 1 [K08773]
  119806427: cell division control protein 42 homolog [K04393]
  Cdc42 (119816496): cell division control protein 42 homolog [K04393]
  Pld2 (119812918): phospholipase D2 [K01115; EC 3.1.4.4]
  Pld1 (119825970): phospholipase D1 isoform X1 [K01115; EC 3.1.4.4]
  Tgfa (119807169): protransforming growth factor alpha [K08774]
  Egf (119800992): pro-epidermal growth factor [K04357]
  Egfr (119812357): epidermal growth factor receptor isoform X1 [K04361; EC 2.7.10.1]
  Erbb2 (119811725): receptor tyrosine-protein kinase erbB-2 [K05083; EC 2.7.10.1]
  Mtor (119816408): serine/threonine-protein kinase mTOR [K07203; EC 2.7.11.1]
  Rps6kb2 (119814876): ribosomal protein S6 kinase beta-2 isoform X1 [K04688; EC 2.7.11.1]
  Rps6kb1 (119813254): ribosomal protein S6 kinase beta-1 isoform X1 [K04688; EC 2.7.11.1]
  Jak1 (119816123): tyrosine-protein kinase JAK1 [K11217; EC 2.7.10.2]
  Stat3 (119811206): signal transducer and activator of transcription 3 isoform X1 [K04692]
  Stat1 (119803912): signal transducer and activator of transcription 1-alpha/beta [K11220]
  119822340: vascular endothelial growth factor A [K05448]
  119822341: vascular endothelial growth factor A [K05448]
  119817628: cyclin-dependent kinase inhibitor 2A [K06621]
  Cdk4 (119803317): cyclin-dependent kinase 4 [K02089; EC 2.7.11.22]
  Cdk6 (119807882): cyclin-dependent kinase 6 [K02091; EC 2.7.11.22]
  Ccnd1 (119827335): G1/S-specific cyclin-D1 [K04503]
  Rb1 (119800094): retinoblastoma-associated protein [K06618]
  E2f1 (119815142): transcription factor E2F1 [K17454]
  E2f2 (119816691): transcription factor E2F2 [K09389]
  E2f3 (119817711): transcription factor E2F3 isoform X1 [K06620]
  119818608: cellular tumor antigen p53-like [K04451]
  Tp53 (119813419): cellular tumor antigen p53 [K04451]
  Cdkn1a (119823049): cyclin-dependent kinase inhibitor 1 [K06625]
  Gadd45b (119822349): growth arrest and DNA damage-inducible protein GADD45 beta [K04402]
  Gadd45g (119816942): growth arrest and DNA damage-inducible protein GADD45 gamma isoform X1 [K04402]
  Gadd45a (119807493): growth arrest and DNA damage-inducible protein GADD45 alpha [K04402]
  Bax (119802627): apoptosis regulator BAX isoform X1 [K02159]
  Bak1 (119823918): bcl-2 homologous antagonist/killer [K14021]
  Ddb2 (119815700): DNA damage-binding protein 2 [K10140]
  Polk (119809608): DNA polymerase kappa isoform X1 [K03511; EC 2.7.7.7]
  Tgfb1 (119821456): transforming growth factor beta-1 proprotein isoform X1 [K13375]
  Tgfb2 (119827432): transforming growth factor beta-2 proprotein isoform X1 [K13376]
  Tgfb3 (119819138): transforming growth factor beta-3 proprotein [K13377]
  Tgfbr1 (119826264): TGF-beta receptor type-1 isoform X1 [K04674; EC 2.7.11.30]
  Tgfbr2 (119810460): TGF-beta receptor type-2 isoform X1 [K04388; EC 2.7.11.30]
  Smad2 (119814613): mothers against decapentaplegic homolog 2 [K04500]
  Smad3 (119809845): mothers against decapentaplegic homolog 3 [K23605]
  Smad4 (119814141): mothers against decapentaplegic homolog 4 [K04501]
  Brca2 (119825089): LOW QUALITY PROTEIN: breast cancer type 2 susceptibility protein [K08775]
  Rad51 (119814444): DNA repair protein RAD51 homolog 1 [K04482]

Compounds on the reference map, across all species:
Phosphatidate; Phosphatidylinositol-3,4,5-trisphosphate

Related pathways:
  MAPK signaling pathway; ErbB signaling pathway; Cell cycle; p53 signaling pathway; PI3K-Akt signaling pathway; Apoptosis; TGF-beta signaling pathway; VEGF signaling pathway; JAK-STAT signaling pathway
